Glycine and Serine Metabolism in Streptococcus ictaluri 707 05
Subsystem of EMBL GEMs Streptococcus ictaluri 707 05, a genome-scale metabolic model of Streptococcus ictaluri 707 05. It holds 8 reactions and 6 genes.
The model file names no subsystems; reactions are grouped by the subsystem or pathway that their identifiers have in BiGG, VMH, KEGG or MetaCyc, so a group may be only a fragment of its pathway.

- NADP+ + D-Serine <=> 2-Aminomalonate semialdehyde + H+ + NADPH in the cytosol. D-serine dehydrogenase, encoded by WP_008089264.1.
- NADP+ + L-Serine <=> 2-Aminomalonate semialdehyde + H+ + NADPH in the cytosol. L-serine dehydrogenase (EC 1.1.1.276), encoded by WP_008089264.1 or WP_008090818.1.
- 3-Phospho-D-glycerate + NAD+ => 3-Phosphohydroxypyruvate + H+ + NADH in the cytosol. Phosphoglycerate dehydrogenase (EC 1.1.1.95), no gene assigned.
- 3-Phosphohydroxypyruvate + L-Glutamate => 2-Oxoglutarate + O-Phospho-L-serine in the cytosol. Phosphoserine transaminase (EC 2.6.1.52), encoded by WP_008088179.1.
- H2O + O-Phospho-L-serine => Phosphate + L-Serine in the cytosol. Phosphoserine phosphatase (L-serine) (EC 3.1.3.3), encoded by WP_008089075.1.
- L-Serine + 5,6,7,8-Tetrahydrofolate <=> Glycine + H2O + 5,10-Methylenetetrahydrofolate in the cytosol. Glycine hydroxymethyltransferase, reversible (EC 2.1.2.1), encoded by WP_040832237.1.
- D-Serine => Ammonium + Pyruvate in the cytosol. D-serine deaminase (EC 4.3.1.18), encoded by WP_008089716.1.
- NAD+ + L-Threonine => L-2-Amino-3-oxobutanoate + H+ + NADH in the cytosol. L-threonine dehydrogenase (EC 1.1.1.103), no gene assigned.

Genes: WP_008089264.1, WP_040832237.1, WP_008090818.1, WP_008088179.1, WP_008089075.1, WP_008089716.1